EMBL GEMs Hymenobacter sedentarius DG5B: Transport, Inner Membrane
Organism: Hymenobacter sedentarius DG5B
110 reactions and 27 genes.
The model file names no subsystems; reactions are grouped by the subsystem or pathway that their identifiers have in BiGG, VMH, KEGG or MetaCyc, so a group may be only a fragment of its pathway.

1. 1,2 diacylglycerol transport via flipping (periplasm to cytoplasm, n-C12:0) (12DGR120tipp)
   1,2-Diacyl-sn-glycerol (didodecanoyl, n-C12:0) [periplasm] => 1,2-Diacyl-sn-glycerol (didodecanoyl, n-C12:0) [cytosol]

2. 1,2 diacylglycerol transport via flipping (periplasm to cytoplasm, n-C14:1) (12DGR141tipp)
   1,2-Diacyl-sn-glycerol (ditetradec-7-enoyl, n-C14:1) [periplasm] => 1,2-Diacyl-sn-glycerol (ditetradec-7-enoyl, n-C14:1) [cytosol]

3. 1,2 diacylglycerol transport via flipping (periplasm to cytoplasm, n-C18:0) (12DGR180tipp)
   1,2-Diacyl-sn-glycerol (dioctadecanoyl, n-C18:0) [periplasm] => 1,2-Diacyl-sn-glycerol (dioctadecanoyl, n-C18:0) [cytosol]

4. 2-Acyl-sn-glycero-3-phosphoethanolamine (n-C12:0) transporter via facilitated diffusion (periplasm) (2AGPE120tipp)
   2-Acyl-sn-glycero-3-phosphoethanolamine (n-C12:0) [periplasm] => 2-Acyl-sn-glycero-3-phosphoethanolamine (n-C12:0) [cytosol]

5. 2-Acyl-sn-glycero-3-phosphoglycerol (n-C14:1) transporter via facilitated diffusion (periplasm) (2AGPG141tipp)
   2-Acyl-sn-glycero-3-phosphoglycerol (n-C14:1) [periplasm] => 2-Acyl-sn-glycero-3-phosphoglycerol (n-C14:1) [cytosol]

6. 2-oxobutanoate transport out via proton symport (periplasm) (2OBUTt2ipp)
   2-Oxobutanoate [cytosol] + H+ [cytosol] => H+ [periplasm] + 2-Oxobutanoate [periplasm]

7. 4 hydroxyphenylacetate transport in via proton symport periplasm (4HOXPACt2pp)
   H+ [periplasm] + 4-Hydroxyphenylacetate [periplasm] => H+ [cytosol] + 4-Hydroxyphenylacetate [cytosol]
   Genes: WP_068198433.1 or WP_082684973.1

8. Adenosine transport in via proton symport (periplasm) (ADNt2pp)
   Adenosine [periplasm] + H+ [periplasm] <=> Adenosine [cytosol] + H+ [cytosol]
   Genes: WP_068188988.1

9. 2-oxoglutarate reversible transport via symport (periplasm) (AKGt2rpp)
   2-Oxoglutarate [periplasm] + H+ [periplasm] <=> 2-Oxoglutarate [cytosol] + H+ [cytosol]
   Genes: WP_082685113.1 or WP_099092901.1

10. D-alanyl-D-alanine (DalaDala) transport via ABC system (periplasm) (ALAALAabcpp)
   ATP [cytosol] + H2O [cytosol] + D-Alanyl-D-alanine [periplasm] => ADP [cytosol] + D-Alanyl-D-alanine [cytosol] + H+ [cytosol] + Phosphate [cytosol]

11. Arsenite transporter via sodium antiport (periplasm) (ASO3t4pp)
   Arsenite [cytosol] + Sodium [periplasm] => Sodium [cytosol] + Arsenite [periplasm]

12. Arsenate reversible transport via symport (periplasm) (ASO4rt2rpp)
   H+ [periplasm] + Arsenate [periplasm] <=> Arsenate [cytosol] + H+ [cytosol]

13. L-aspartate transport in via proton symport (periplasm) (ASPt2pp)
   L-Aspartate [periplasm] + H+ [periplasm] => L-Aspartate [cytosol] + H+ [cytosol]
   Genes: WP_068196237.1

14. Butanol transport via proton symport (periplasm) (BTOHt2rpp)
   H+ [periplasm] + Butanol [periplasm] <=> H+ [cytosol] + Butanol [cytosol]

15. Butanesulfonate transport via ABC system (periplasm) (BUTSO3abcpp)
   ATP [cytosol] + H2O [cytosol] + Butanesulfonate [periplasm] => ADP [cytosol] + Butanesulfonate [cytosol] + H+ [cytosol] + Phosphate [cytosol]

16. Butyrate transport via proton symport, reversible (periplasm) (BUTt2rpp)
   Butyrate (n-C4:0) [periplasm] + H+ [periplasm] <=> Butyrate (n-C4:0) [cytosol] + H+ [cytosol]

17. Benzaldehyde transport in via proton symport (periplasm) (BZALt2pp)
   H+ [periplasm] + Benzaldehyde [periplasm] => H+ [cytosol] + Benzaldehyde [cytosol]

18. Benzoate transport in via proton symport (periplasm) (BZt1pp)
   H+ [periplasm] + Benzoate [periplasm] => H+ [cytosol] + Benzoate [cytosol]

19. Calcium transport via ABC system (periplasm) (CA2abcpp), EC 3.6.3.8
   ATP [cytosol] + H2O [cytosol] + Calcium [periplasm] => ADP [cytosol] + Calcium [cytosol] + H+ [cytosol] + Phosphate [cytosol]
   Genes: WP_071885960.1

20. Cellobiose transport via PEPPyr PTS (CELBpts)
   Phosphoenolpyruvate [cytosol] + Cellobiose [extracellular space] => Pyruvate [cytosol] + 6pgg c [cytosol]

21. L-Cysteinylglycine (Cys-Gly) transport via ABC system (periplasm) (CGLYabcpp)
   ATP [cytosol] + H2O [cytosol] + Cys-Gly [periplasm] => ADP [cytosol] + Cys-Gly [cytosol] + H+ [cytosol] + Phosphate [cytosol]

22. CO2 transporter via diffusion (periplasm) (CO2tpp)
   CO2 [periplasm] <=> CO2 [cytosol]
   Genes: none (spontaneous)

23. L-cysteine export via facilitated transport (CYStpp)
   L-Cysteine [cytosol] => L-Cysteine [periplasm]
   Genes: WP_082684960.1

24. Cytidine transport in via proton symport (periplasm) (CYTDt2pp)
   Cytidine [periplasm] + H+ [periplasm] <=> Cytidine [cytosol] + H+ [cytosol]
   Genes: WP_068188988.1

25. Deoxyadenosine transport in via proton symport (periplasm) (DADNt2pp)
   Deoxyadenosine [periplasm] + H+ [periplasm] => Deoxyadenosine [cytosol] + H+ [cytosol]
   Genes: WP_068188988.1

26. D-arabinose transport via proton antiport (periplasm) (DARBt3ipp)
   H+ [periplasm] + D Arabinose [cytosol] => H+ [cytosol] + D Arabinose [periplasm]
   Genes: WP_068196419.1

27. Deoxycytidine transport in via proton symport (periplasm) (DCYTt2pp)
   Deoxycytidine [periplasm] + H+ [periplasm] => Deoxycytidine [cytosol] + H+ [cytosol]
   Genes: WP_068188988.1

28. Deoxyguanosine transport in via proton symport (periplasm) (DGSNt2pp)
   Deoxyguanosine [periplasm] + H+ [periplasm] => Deoxyguanosine [cytosol] + H+ [cytosol]
   Genes: WP_068188988.1

29. Deoxyinosine transport in via proton symport (periplasm) (DINSt2pp)
   Deoxyinosine [periplasm] + H+ [periplasm] => Deoxyinosine [cytosol] + H+ [cytosol]
   Genes: WP_068188988.1

30. Deoxyuridine transport in via proton symport (periplasm) (DURIt2pp)
   Deoxyuridine [periplasm] + H+ [periplasm] => Deoxyuridine [cytosol] + H+ [cytosol]
   Genes: WP_068188988.1

31. Ethanesulfonate transport via ABC system (periplasm) (ETHSO3abcpp)
   ATP [cytosol] + H2O [cytosol] + Ethanesulfonate [periplasm] => ADP [cytosol] + Ethanesulfonate [cytosol] + H+ [cytosol] + Phosphate [cytosol]

32. Ethanol reversible transport via diffusion (periplasm) (ETOHtrpp)
   Ethanol [periplasm] <=> Ethanol [cytosol]
   Genes: none (spontaneous)

33. Fatty-acid--CoA ligase (isobutanoate transport via vectoral Co-A coupling) (FACOAL40It2pp)
   ATP [cytosol] + CoA [cytosol] + H+ [periplasm] + Isobutyrate [periplasm] => AMP [cytosol] + H+ [cytosol] + Diphosphate [cytosol] + Isobutyryl-CoA [cytosol]

34. Fatty-acid--CoA ligase (isovalerate transport via vectoral Co-A coupling) (FACOAL50It2pp)
   ATP [cytosol] + CoA [cytosol] + H+ [periplasm] + 3-Methylbutanoic acid [periplasm] => AMP [cytosol] + H+ [cytosol] + Diphosphate [cytosol] + Isovaleryl-CoA [cytosol]

35. Iron (II) transport via ABC system (GTP) (periplasm) (FE2Gabcpp)
   GTP [cytosol] + H2O [cytosol] + Fe2+ [periplasm] => Fe2+ [cytosol] + GDP [cytosol] + H+ [cytosol] + Phosphate [cytosol]
   Genes: WP_068193664.1

36. Iron (III) transport via ABC system (GTP) (periplasm) (FE3Gabcpp)
   GTP [cytosol] + H2O [cytosol] + Fe3+ [periplasm] => Fe3+ [cytosol] + GDP [cytosol] + H+ [cytosol] + Phosphate [cytosol]
   Genes: WP_068193664.1

37. Sn-glycerol-3-phosphoethanolamine transport via ABC system (periplasm) (G3PEabcpp)
   ATP [cytosol] + H2O [cytosol] + Sn-Glycero-3-phosphoethanolamine [periplasm] => ADP [cytosol] + Sn-Glycero-3-phosphoethanolamine [cytosol] + H+ [cytosol] + Phosphate [cytosol]

38. Sn-glycerol-3-phosphoglycerol transport via ABC system (periplasm) (G3PGabcpp)
   ATP [cytosol] + H2O [cytosol] + Glycerophosphoglycerol [periplasm] => ADP [cytosol] + Glycerophosphoglycerol [cytosol] + H+ [cytosol] + Phosphate [cytosol]

39. D-galacturonate transport via proton symport, reversible (periplasm) (GALURt2rpp)
   D-Galacturonate [periplasm] + H+ [periplasm] <=> D-Galacturonate [cytosol] + H+ [cytosol]
   Genes: WP_068198082.1

40. D-glucose transport in via proton symport (periplasm) (GLCt2pp)
   D-Glucose [periplasm] + H+ [periplasm] => D-Glucose [cytosol] + H+ [cytosol]
   Genes: WP_082684876.1

41. D-glucuronate transport via proton symport, reversible (periplasm) (GLCURt2rpp)
   D-Glucuronate [periplasm] + H+ [periplasm] <=> D-Glucuronate [cytosol] + H+ [cytosol]
   Genes: WP_068198082.1

42. L-glutamate transport via proton symport, reversible (periplasm) (GLUt2rpp)
   L-Glutamate [periplasm] + H+ [periplasm] <=> L-Glutamate [cytosol] + H+ [cytosol]
   Genes: WP_068196237.1

43. Glycerol-3-phosphate : phosphate antiporter (periplasm) (GLYC3Pt6pp)
   Phosphate [cytosol] + Glycerol 3-phosphate [periplasm] => Glycerol 3-phosphate [cytosol] + Phosphate [periplasm]

44. Glycerol transport via channel (periplasm) (GLYCtpp)
   Glycerol [cytosol] <=> Glycerol [periplasm]
   Genes: none (spontaneous)

45. Guanosine transport in via proton symport (periplasm) (GSNt2pp)
   Guanosine [periplasm] + H+ [periplasm] => Guanosine [cytosol] + H+ [cytosol]
   Genes: WP_068188988.1

46. Reduced glutathione via ABC system (periplasm) (GTHRDabcpp)
   ATP [cytosol] + H2O [cytosol] + Reduced glutathione [periplasm] => ADP [cytosol] + Reduced glutathione [cytosol] + H+ [cytosol] + Phosphate [cytosol]
   Genes: WP_068190460.1 and WP_068191007.1 and WP_068193036.1 and WP_071886084.1

47. Guanine transport via diffusion (periplasm) (GUAtpp)
   Guanine [periplasm] <=> Guanine [cytosol]

48. H2O transport via diffusion (periplasm) (H2Otpp)
   H2O [periplasm] <=> H2O [cytosol]
   Genes: WP_068197998.1 (can also be spontaneous)

49. Hydrogen transport diffusion (periplasm) (H2tpp)
   H2 [periplasm] <=> H2 [cytosol]
   Genes: none (spontaneous)

50. Hexanoate transport via proton symport, reversible (periplasm) (HEXt2rpp)
   H+ [periplasm] + Hexanoate (n-C6:0) [periplasm] <=> H+ [cytosol] + Hexanoate (n-C6:0) [cytosol]

51. ICITt kt (ICITt_kt)
   H+ [periplasm] + Isocitrate [periplasm] <=> H+ [cytosol] + Isocitrate [cytosol]
   Genes: WP_068191030.1

52. Na+/myo-inositol symporter (periplasm) (INOSTt4pp)
   Myo-Inositol [periplasm] + Sodium [periplasm] => Myo-Inositol [cytosol] + Sodium [cytosol]
   Genes: WP_068189144.1

53. Inosine transport in via proton symport (periplasm) (INSt2pp)
   H+ [periplasm] + Inosine [periplasm] <=> H+ [cytosol] + Inosine [cytosol]
   Genes: WP_068188988.1

54. Isethionate transport via ABC system (periplasm) (ISETACabcpp)
   ATP [cytosol] + H2O [cytosol] + Isethionic acid [periplasm] => ADP [cytosol] + H+ [cytosol] + Isethionic acid [cytosol] + Phosphate [cytosol]

55. KDO(2)-lipid IV A transport via ABC system (periplasm) (K2L4Aabcpp)
   ATP [cytosol] + H2O [cytosol] + KDO(2)-lipid IV(A) [cytosol] => ADP [cytosol] + H+ [cytosol] + Phosphate [cytosol] + KDO(2)-lipid IV(A) [periplasm]
   Genes: WP_068189063.1 or WP_068196269.1

56. L-lysine transport out via proton antiport (cytoplasm to periplasm) (LYSt3pp)
   L-Lysine [cytosol] + H+ [periplasm] => H+ [cytosol] + L-Lysine [periplasm]

57. L-Lyxose transport via proton symport (periplasm) (LYXt2pp)
   H+ [periplasm] + L-Lyxose [periplasm] => H+ [cytosol] + L-Lyxose [cytosol]
   Genes: WP_068192250.1

58. Melibiose transport in via symport (periplasm) (MELIBt2pp)
   H+ [periplasm] + Melibiose [periplasm] => H+ [cytosol] + Melibiose [cytosol]

59. Methanol reversible transport via diffusion (periplasm) (MEOHtrpp)
   Methanol [periplasm] <=> Methanol [cytosol]
   Genes: none (spontaneous)

60. Manganese (Mn+2) transport in via proton symport (periplasm) (MNt2pp)
   H+ [periplasm] + Mn2+ [periplasm] => H+ [cytosol] + Mn2+ [cytosol]
   Genes: WP_068189787.1

61. Methanesulfonate transport via ABC system (periplasm) (MSO3abcpp)
   ATP [cytosol] + H2O [cytosol] + Methanesulfonate [periplasm] => ADP [cytosol] + H+ [cytosol] + Methanesulfonate [cytosol] + Phosphate [cytosol]

62. Nitrogen exchange, diffusion (periplasm) (N2trpp)
   Nitrogen [periplasm] <=> Nitrogen [cytosol]

63. Nicotinic acid uptake (periplasm) (NACtpp)
   Nicotinate [periplasm] => Nicotinate [cytosol]

64. Ammonium transport out via K+ antiport (periplasm) (NH4t4pp)
   Potassium [cytosol] + Ammonium [periplasm] => Ammonium [cytosol] + Potassium [periplasm]
   Genes: WP_068191886.1

65. Oxalate:Formate antiporter (periplasm) (OXFOt4pp)
   Formate [cytosol] + Oxalate [periplasm] <=> Oxalate [cytosol] + Formate [periplasm]

66. Phosphatidate transport via ABC system (n-C12:0, periplasm) (PA120abcpp)
   ATP [cytosol] + H2O [cytosol] + 1,2-didodecanoyl-sn-glycerol 3-phosphate [cytosol] => ADP [cytosol] + H+ [cytosol] + Phosphate [cytosol] + 1,2-didodecanoyl-sn-glycerol 3-phosphate [periplasm]
   Genes: WP_068189063.1 or WP_068196269.1

67. Phosphatidate transport via ABC system (n-C14:0, periplasm) (PA140abcpp)
   ATP [cytosol] + H2O [cytosol] + 1,2-ditetradecanoyl-sn-glycerol 3-phosphate [cytosol] => ADP [cytosol] + H+ [cytosol] + Phosphate [cytosol] + 1,2-ditetradecanoyl-sn-glycerol 3-phosphate [periplasm]
   Genes: WP_068189063.1 or WP_068196269.1

68. Phosphatidate transport via ABC system (n-C14:1, periplasm) (PA141abcpp)
   ATP [cytosol] + H2O [cytosol] + 1,2-ditetradec-7-enoyl-sn-glycerol 3-phosphate [cytosol] => ADP [cytosol] + H+ [cytosol] + Phosphate [cytosol] + 1,2-ditetradec-7-enoyl-sn-glycerol 3-phosphate [periplasm]
   Genes: WP_068189063.1 or WP_068196269.1

69. Phosphatidate transport via ABC system (n-C16:0, periplasm) (PA160abcpp)
   ATP [cytosol] + H2O [cytosol] + 1,2-dihexadecanoyl-sn-glycerol 3-phosphate [cytosol] => ADP [cytosol] + H+ [cytosol] + Phosphate [cytosol] + 1,2-dihexadecanoyl-sn-glycerol 3-phosphate [periplasm]
   Genes: WP_068189063.1 or WP_068196269.1

70. Phosphatidate transport via ABC system (n-C16:1, periplasm) (PA161abcpp)
   ATP [cytosol] + H2O [cytosol] + 1,2-dihexadec-9-enoyl-sn-glycerol 3-phosphate [cytosol] => ADP [cytosol] + H+ [cytosol] + Phosphate [cytosol] + 1,2-dihexadec-9-enoyl-sn-glycerol 3-phosphate [periplasm]
   Genes: WP_068189063.1 or WP_068196269.1

71. Phosphatidate transport via ABC system (n-C18:0, periplasm) (PA180abcpp)
   ATP [cytosol] + H2O [cytosol] + 1,2-dioctadecanoyl-sn-glycerol 3-phosphate [cytosol] => ADP [cytosol] + H+ [cytosol] + Phosphate [cytosol] + 1,2-dioctadecanoyl-sn-glycerol 3-phosphate [periplasm]
   Genes: WP_068189063.1 or WP_068196269.1

72. Phosphatidate transport via ABC system (n-C18:1, periplasm) (PA181abcpp)
   ATP [cytosol] + H2O [cytosol] + 1,2-dioctadec-11-enoyl-sn-glycerol 3-phosphate [cytosol] => ADP [cytosol] + H+ [cytosol] + Phosphate [cytosol] + 1,2-dioctadec-11-enoyl-sn-glycerol 3-phosphate [periplasm]
   Genes: WP_068189063.1 or WP_068196269.1

73. Phenylacetic acid transport via sodium symport MSF (PACt3)
   Sodium [periplasm] + Phenylacetic acid [periplasm] <=> Sodium [cytosol] + Phenylacetic acid [cytosol]

74. Phosphatidylethanolamine transport via ABC system (n-C12:0, periplasm) (PE120abcpp)
   ATP [cytosol] + H2O [cytosol] + Phosphatidylethanolamine (didodecanoyl, n-C12:0) [cytosol] => ADP [cytosol] + H+ [cytosol] + Phosphate [cytosol] + Phosphatidylethanolamine (didodecanoyl, n-C12:0) [periplasm]
   Genes: WP_068189063.1 or WP_068196269.1

75. Phosphatidylethanolamine transport via ABC system (n-C14:0, periplasm) (PE140abcpp)
   ATP [cytosol] + H2O [cytosol] + Phosphatidylethanolamine (ditetradecanoyl, n-C14:0) [cytosol] => ADP [cytosol] + H+ [cytosol] + Phosphate [cytosol] + Phosphatidylethanolamine (ditetradecanoyl, n-C14:0) [periplasm]
   Genes: WP_068189063.1 or WP_068196269.1

76. Phosphatidylethanolamine transport via ABC system (n-C14:1, periplasm) (PE141abcpp)
   ATP [cytosol] + H2O [cytosol] + Phosphatidylethanolamine (ditetradec-7-enoyl, n-C14:1) [cytosol] => ADP [cytosol] + H+ [cytosol] + Phosphate [cytosol] + Phosphatidylethanolamine (ditetradec-7-enoyl, n-C14:1) [periplasm]
   Genes: WP_068189063.1 or WP_068196269.1

77. Phosphatidylethanolamine transport via ABC system (n-C16:0, periplasm) (PE160abcpp)
   ATP [cytosol] + H2O [cytosol] + Phosphatidylethanolamine (dihexadecanoyl, n-C16:0) [cytosol] => ADP [cytosol] + H+ [cytosol] + Phosphate [cytosol] + Phosphatidylethanolamine (dihexadecanoyl, n-C16:0) [periplasm]
   Genes: WP_068189063.1 or WP_068196269.1

78. Phosphatidylethanolamine transport via ABC system (n-C16:1, periplasm) (PE161abcpp)
   ATP [cytosol] + H2O [cytosol] + Phosphatidylethanolamine (dihexadec-9enoyl, n-C16:1) [cytosol] => ADP [cytosol] + H+ [cytosol] + Phosphate [cytosol] + Phosphatidylethanolamine (dihexadec-9enoyl, n-C16:1) [periplasm]
   Genes: WP_068189063.1 or WP_068196269.1

79. Phosphatidylethanolamine transport via ABC system (n-C18:0, periplasm) (PE180abcpp)
   ATP [cytosol] + H2O [cytosol] + Phosphatidylethanolamine (dioctadecanoyl, n-C18:0) [cytosol] => ADP [cytosol] + H+ [cytosol] + Phosphate [cytosol] + Phosphatidylethanolamine (dioctadecanoyl, n-C18:0) [periplasm]
   Genes: WP_068189063.1 or WP_068196269.1

80. Phosphatidylethanolamine transport via ABC system (n-C18:1, periplasm) (PE181abcpp)
   ATP [cytosol] + H2O [cytosol] + Phosphatidylethanolamine (dioctadec-11-enoyl, n-C18:1) [cytosol] => ADP [cytosol] + H+ [cytosol] + Phosphate [cytosol] + Phosphatidylethanolamine (dioctadec-11-enoyl, n-C18:1) [periplasm]
   Genes: WP_068189063.1 or WP_068196269.1

81. Phosphatidylglycerol transport via ABC system (n-C12:0, periplasm) (PG120abcpp)
   ATP [cytosol] + H2O [cytosol] + Phosphatidylglycerol (didodecanoyl, n-C12:0) [cytosol] => ADP [cytosol] + H+ [cytosol] + Phosphate [cytosol] + Phosphatidylglycerol (didodecanoyl, n-C12:0) [periplasm]
   Genes: WP_068189063.1 or WP_068196269.1

82. Phosphatidylglycerol transport via ABC system (n-C14:0, periplasm) (PG140abcpp)
   ATP [cytosol] + H2O [cytosol] + Phosphatidylglycerol (ditetradecanoyl, n-C14:0) [cytosol] => ADP [cytosol] + H+ [cytosol] + Phosphate [cytosol] + Phosphatidylglycerol (ditetradecanoyl, n-C14:0) [periplasm]
   Genes: WP_068189063.1 or WP_068196269.1

83. Phosphatidylglycerol transport via ABC system (n-C14:1, periplasm) (PG141abcpp)
   ATP [cytosol] + H2O [cytosol] + Phosphatidylglycerol (ditetradec-7-enoyl, n-C14:1) [cytosol] => ADP [cytosol] + H+ [cytosol] + Phosphate [cytosol] + Phosphatidylglycerol (ditetradec-7-enoyl, n-C14:1) [periplasm]
   Genes: WP_068189063.1 or WP_068196269.1

84. Phosphatidylglycerol transport via ABC system (n-C16:0, periplasm) (PG160abcpp)
   ATP [cytosol] + H2O [cytosol] + Phosphatidylglycerol (dihexadecanoyl, n-C16:0) [cytosol] => ADP [cytosol] + H+ [cytosol] + Phosphate [cytosol] + Phosphatidylglycerol (dihexadecanoyl, n-C16:0) [periplasm]
   Genes: WP_068189063.1 or WP_068196269.1

85. Phosphatidylglycerol transport via ABC system (n-C16:1, periplasm) (PG161abcpp)
   ATP [cytosol] + H2O [cytosol] + Phosphatidylglycerol (dihexadec-9-enoyl, n-C16:1) [cytosol] => ADP [cytosol] + H+ [cytosol] + Phosphate [cytosol] + Phosphatidylglycerol (dihexadec-9-enoyl, n-C16:1) [periplasm]
   Genes: WP_068189063.1 or WP_068196269.1

86. Phosphatidylglycerol transport via ABC system (n-C18:0, periplasm) (PG180abcpp)
   ATP [cytosol] + H2O [cytosol] + Phosphatidylglycerol (dioctadecanoyl, n-C18:0) [cytosol] => ADP [cytosol] + H+ [cytosol] + Phosphate [cytosol] + Phosphatidylglycerol (dioctadecanoyl, n-C18:0) [periplasm]
   Genes: WP_068189063.1 or WP_068196269.1

87. Phosphatidylglycerol transport via ABC system (n-C18:1, periplasm) (PG181abcpp)
   ATP [cytosol] + H2O [cytosol] + Phosphatidylglycerol (dioctadec-11-enoyl, n-C18:1) [cytosol] => ADP [cytosol] + H+ [cytosol] + Phosphate [cytosol] + Phosphatidylglycerol (dioctadec-11-enoyl, n-C18:1) [periplasm]
   Genes: WP_068189063.1 or WP_068196269.1

88. Phosphatidylglycerophosphate transport via ABC system (n-C12:0, periplasm) (PGP120abcpp)
   ATP [cytosol] + H2O [cytosol] + Phosphatidylglycerophosphate (didodecanoyl, n-C12:0) [cytosol] => ADP [cytosol] + H+ [cytosol] + Phosphate [cytosol] + Phosphatidylglycerophosphate (didodecanoyl, n-C12:0) [periplasm]
   Genes: WP_068189063.1 or WP_068196269.1

89. Phosphatidylglycerophosphate transport via ABC system (n-C14:0, periplasm) (PGP140abcpp)
   ATP [cytosol] + H2O [cytosol] + Phosphatidylglycerophosphate (ditetradecanoyl, n-C14:0) [cytosol] => ADP [cytosol] + H+ [cytosol] + Phosphate [cytosol] + Phosphatidylglycerophosphate (ditetradecanoyl, n-C14:0) [periplasm]
   Genes: WP_068189063.1 or WP_068196269.1

90. Phosphatidylglycerophosphate transport via ABC system (n-C16:0, periplasm) (PGP160abcpp)
   ATP [cytosol] + H2O [cytosol] + Phosphatidylglycerophosphate (dihexadecanoyl, n-C16:0) [cytosol] => ADP [cytosol] + H+ [cytosol] + Phosphate [cytosol] + Phosphatidylglycerophosphate (dihexadecanoyl, n-C16:0) [periplasm]
   Genes: WP_068189063.1 or WP_068196269.1

91. Phosphatidylglycerophosphate transport via ABC system (n-C18:0, periplasm) (PGP180abcpp)
   ATP [cytosol] + H2O [cytosol] + Phosphatidylglycerophosphate (dioctadecanoyl, n-C18:0) [cytosol] => ADP [cytosol] + H+ [cytosol] + Phosphate [cytosol] + Phosphatidylglycerophosphate (dioctadecanoyl, n-C18:0) [periplasm]
   Genes: WP_068189063.1 or WP_068196269.1

92. Phosphatidylglycerophosphate transport via ABC system (n-C18:1, periplasm) (PGP181abcpp)
   ATP [cytosol] + H2O [cytosol] + Phosphatidylglycerophosphate (dioctadec-11-enoyl, n-C18:1) [cytosol] => ADP [cytosol] + H+ [cytosol] + Phosphate [cytosol] + Phosphatidylglycerophosphate (dioctadec-11-enoyl, n-C18:1) [periplasm]
   Genes: WP_068189063.1 or WP_068196269.1

93. Inorganic diphosphatase (one proton translocation) (periplasm) (PPA_1pp), EC 3.6.1.1
   H2O [cytosol] + Diphosphate [cytosol] => 2 Phosphate [cytosol] + H+ [periplasm]
   Genes: WP_082685232.1

94. Na+/Propionate symporter (periplasm) (PPAt4pp)
   Sodium [periplasm] + Propionate (n-C3:0) [periplasm] => Sodium [cytosol] + Propionate (n-C3:0) [cytosol]

95. Propanol transport in via proton symport (periplasm) (PPOHt2pp)
   H+ [periplasm] + 1-Propanol [periplasm] => H+ [cytosol] + 1-Propanol [cytosol]

96. L-rhamnose transport via proton symport (periplasm) (RMNtpp)
   H+ [periplasm] + L-Rhamnose [periplasm] => H+ [cytosol] + L-Rhamnose [cytosol]
   Genes: WP_068192250.1

97. Salmochelin S4 transport via ABC system periplasm (SALCHS4abcpp)
   ATP [cytosol] + H2O [cytosol] + Salmochelin-S4 [cytosol] => ADP [cytosol] + H+ [cytosol] + Phosphate [cytosol] + Salmochelin-S4 [periplasm]
   Genes: WP_068197321.1

98. Shikimate transport in via proton symport (periplasm) (SKMt2pp)
   H+ [periplasm] + Shikimate [periplasm] => H+ [cytosol] + Shikimate [cytosol]
   Genes: WP_082685113.1

99. Sulfoacetate transport via ABC system (periplasm) (SULFACabcpp)
   ATP [cytosol] + H2O [cytosol] + Sulfoacetate [periplasm] => ADP [cytosol] + H+ [cytosol] + Phosphate [cytosol] + Sulfoacetate [cytosol]

100. Taurine transport via ABC system (periplasm) (TAURabcpp), EC 3.6.3.36
   ATP [cytosol] + H2O [cytosol] + Taurine [periplasm] => ADP [cytosol] + H+ [cytosol] + Phosphate [cytosol] + Taurine [cytosol]

101. Thymidine transport in via proton symport (periplasm) (THMDt2pp)
   H+ [periplasm] + Thymidine [periplasm] <=> H+ [cytosol] + Thymidine [cytosol]
   Genes: WP_068188988.1

102. Trehalose transport via PEP:Pyr PTS (periplasm) (TREptspp), EC 2.7.1.69
   Phosphoenolpyruvate [cytosol] + Trehalose [periplasm] => Pyruvate [cytosol] + Alpha,alpha'-Trehalose 6-phosphate [cytosol]

103. UHBZ1t LPAREN pp RPAREN (UHBZ1t_pp)
   H+ [periplasm] + 4-Hydroxybenzoate [periplasm] <=> 4-Hydroxybenzoate [cytosol] + H+ [cytosol]

104. Uridine transport in via proton symport (periplasm) (URIt2pp)
   H+ [periplasm] + Uridine [periplasm] <=> H+ [cytosol] + Uridine [cytosol]
   Genes: WP_068188988.1

105. Xanthosine transport via proton symport (periplasm) (XTSNt2rpp)
   H+ [periplasm] + Xanthosine [periplasm] <=> H+ [cytosol] + Xanthosine [cytosol]
   Genes: WP_068188988.1

106. D-xylose transport in via proton symport (periplasm) (XYLt2pp)
   H+ [periplasm] + D-Xylose [periplasm] => H+ [cytosol] + D-Xylose [cytosol]
   Genes: WP_082684876.1

107. Citrate transport out via proton antiport (periplasm) (CITt3pp)
   Citrate [cytosol] + H+ [periplasm] => H+ [cytosol] + Citrate [periplasm]

108. CITt kt (CITt_kt)
   Citrate [periplasm] + H+ [periplasm] => Citrate [cytosol] + H+ [cytosol]
   Genes: WP_068191030.1

109. L-threonine efflux transport via proton antiport (periplasm) (THRt2pp)
   L-Threonine [cytosol] + H+ [periplasm] => H+ [cytosol] + L-Threonine [periplasm]
   Genes: WP_068195066.1

110. L-threonine reversible transport via proton symport (periplasm) (THRt2rpp)
   H+ [periplasm] + L-Threonine [periplasm] <=> H+ [cytosol] + L-Threonine [cytosol]